Organism: Coptis chinensis. Proteins placed by automatic annotation (unreviewed entries).

Member: prostaglandin-E synthase (EC 5.3.99.3). Genes: IFM89_001143 (A0A835IIB4)
  prostaglandin H2 = prostaglandin E2 [RHEA:12893]
  prostaglandin H2 = (12S)-hydroxy-(5Z,8E,10E)-heptadecatrienoate + malonaldehyde [RHEA:48644]

Pathway: prostaglandin biosynthesis (lipid metabolism) in Coptis chinensis.
